One subsystem of AGORA2 Butyricicoccus pullicaecorum 1 2, a genome-scale metabolic model of Butyricicoccus pullicaecorum 1 2, version 2.01: 3 reactions and 6 genes.

1. Alanyl Aminopeptidase (Cys-Gly), EC 3.4.11.1, 3.4.11.2, 3.4.11.23, 3.4.13.-, 3.4.13.18
   L-cysteinylglycine + H2O -> L-cysteine + Glycine  (cytosol)
   Genes: (g.31101.CDS.2240 or g.31101.CDS.2610) or g.31101.CDS.1335 or (g.31101.CDS.2082 or g.31101.CDS.2635)
   Rhea 28786; KEGG R00899; MetaNetX MNXR95828

2. 5-Oxoproline Amidohydrolase (ATP-Hydrolysing) (Ir), EC 3.5.2.9
   5-oxoprolinate + ATP + 2 H2O -> ADP + L-glutamate + H+ + phosphate  (cytosol)
   Genes: g.31101.CDS.543
   MetaNetX MNXR33124

3. Gamma-glutamyltransferase, EC 2.3.2.2
   L-cysteinylglycine + L-glutamate -> Reduced glutathione + H2O  (cytosol)
   MetaNetX MNXR31648

Genes: g.31101.CDS.2240, g.31101.CDS.2610, g.31101.CDS.1335, g.31101.CDS.2082, g.31101.CDS.2635, g.31101.CDS.543

Subsystem: Glutathione metabolism